GMP biosynthesis in Streptomyces netropsis

Class: Purine metabolism. Proteins placed by automatic annotation (unreviewed entries).

Sub-pathway: GMP from XMP (L-Gln route)
Step 1 of 1: GMP synthase (glutamine-hydrolyzing) (EC 6.3.5.2). Genes: guaA (FHS38_004827, A0A7W7PFC4)
  XMP + L-glutamine + ATP + H2O = GMP + L-glutamate + AMP + diphosphate + 2 H(+) [RHEA:11680]
